Organism: Beta vulgaris subsp. vulgaris
Source: MapMan bin assignment (MapMan store resource 534)

Genes assigned to this bin (1):
- bv4_081800_yesa

MapMan bin: Multi-process regulation > calcium-dependent signalling > SnRK2-interacting calcium sensor activities > SCSsister-clade calcium sensor
Identifier: 27.8.3.2
Parent bin: Multi-process regulation > calcium-dependent signalling > SnRK2-interacting calcium sensor activities
